# beta-Lactam resistance - Myroides albus
KEGG pathway mals01501
Organism: Myroides albus (Prokaryotes > Bacteria > Bacteroidota > Myroides)
Derived from the reference map by orthology, which does not show that the pathway is active here.
Class: Human Diseases > Drug resistance: antimicrobial

The beta-lactam antibiotics are the most widely used group of antibiotics, which exert their effect by interfering with the structural crosslinking of peptidoglycans in bacterial cell walls. Over the past decades, a rapid increase in the number of beta-lactam-resistant clinical isolates is observed. Bacterial resistance to beta-lactam antibiotics can be achieved by any of the following strategies: producing inactivating enzymes called beta-lactamases, altering the beta-lactam targets of penicillin-binding proteins (PBPs), reducing transport of beta-lactams into the periplasmic space via changes in porins, and using the mechanisms for exclusion of beta-lactams by way of efflux pumps. Resistance may result from intrinsic properties of organisms, through gene mutations, and through plasmid- and transposon-specified genes.

Interactions and regulation (reference wiring, genes placed by orthology):
* NWE55_16770 [oxa] inhibits beta-Lactam antibiotics.
* beta-Lactam antibiotics inhibits NWE55_06965 [mrcA], mrdA, NWE55_05775 [ftsI] and the complex of NWE55_08790 [acrB] group (NWE55_08790 [acrB], NWE55_09390 [acrB], NWE55_12390 [acrB], NWE55_12635 [acrB], NWE55_14575 [acrB], NWE55_15145 [acrB]) + NWE55_08795 [acrA] group (NWE55_08795 [acrA], NWE55_09395 [acrA], NWE55_12395 [acrA], NWE55_12630 [acrA], NWE55_14570 [acrA], NWE55_15150 [acrA]) + NWE55_08500 [tolC] group (NWE55_08500 [tolC], NWE55_09400 [tolC], NWE55_09760 [tolC], NWE55_11590 [tolC], NWE55_15140 [tolC], NWE55_08785 [oprM], NWE55_12385 [oprM], NWE55_12640 [oprM], NWE55_14580 [oprM]).
* beta-Lactam antibiotics activates NWE55_13985 [blaR1].
* NWE55_13985 [blaR1] inhibits NWE55_02220 [blaI]/NWE55_13980 [blaI].
* NWE55_08175 [bla2]/NWE55_16740 [bla2] inhibits beta-Lactam antibiotics.

Genes:
* NWE55_13985: hypothetical protein [K02172]
* NWE55_02220: BlaI/MecI/CopY family transcriptional regulator [K02171]
* NWE55_13980: BlaI/MecI/CopY family transcriptional regulator [K02171]
* NWE55_08795: efflux RND transporter periplasmic adaptor subunit [K03585]
* NWE55_09395: efflux RND transporter periplasmic adaptor subunit [K03585]
* NWE55_12395: efflux RND transporter periplasmic adaptor subunit [K03585]
* NWE55_12630: efflux RND transporter periplasmic adaptor subunit [K03585]
* NWE55_14570: efflux RND transporter periplasmic adaptor subunit [K03585]
* NWE55_15150: efflux RND transporter periplasmic adaptor subunit [K03585]
* NWE55_08790: efflux RND transporter permease subunit [K18138]
* NWE55_09390: efflux RND transporter permease subunit [K18138]
* NWE55_12390: efflux RND transporter permease subunit [K18138]
* NWE55_12635: efflux RND transporter permease subunit [K18138]
* NWE55_14575: efflux RND transporter permease subunit [K18138]
* NWE55_15145: efflux RND transporter permease subunit [K18138]
* NWE55_08785: TolC family protein [K18139]
* NWE55_12385: TolC family protein [K18139]
* NWE55_12640: TolC family protein [K18139]
* NWE55_14580: efflux transporter outer membrane subunit [K18139]
* NWE55_08500: TolC family protein [K12340]
* NWE55_09400: TolC family protein [K12340]
* NWE55_09760: TolC family protein [K12340]
* NWE55_11590: TolC family protein [K12340]
* NWE55_15140: TolC family protein [K12340]
* NWE55_06965: PBP1A family penicillin-binding protein [K05366; EC 2.4.99.28, 3.4.16.4]
* mrdA (NWE55_10105): penicillin-binding protein 2 [K05515; EC 3.4.16.4]
* NWE55_05775: transpeptidase family protein [K03587; EC 3.4.16.4]
* NWE55_08175: subclass B1 metallo-beta-lactamase WUS-1 [K17837; EC 3.5.2.6]
* NWE55_16740: subclass B1 metallo-beta-lactamase MYO-1 [K17837; EC 3.5.2.6]
* NWE55_16770: class D beta-lactamase OXA-347 [K17838; EC 3.5.2.6]
